MapMan bin: Carbohydrate metabolism > sucrose metabolism > regulation of sucrose/starch partitioning > bifunctional 6-phosphofructo-2-kinase and fructose-2,6-bisphosphatase
Species: Aegilops tauschii
Database: MapMan bin assignment (PLAZA 5.0)
Identifier: 3.1.5.1
Parent bin: Carbohydrate metabolism > sucrose metabolism > regulation of sucrose/starch partitioning

Genes assigned to this bin (2):
- AET1Gv20276900
- AET4Gv20503200
